Pathway: Cationic antimicrobial peptide (CAMP) resistance - Verminephrobacter eiseniae
KEGG pathway vei01503
Organism: Verminephrobacter eiseniae (Prokaryotes > Bacteria > Betaproteobacteria > Verminephrobacter)
Genes are placed on KEGG's reference pathway by orthology. The organism may not use every step.
Class: Human Diseases > Drug resistance: antimicrobial

Cationic antimicrobial peptides (CAMPs) play an important role in host defense against microbial infection and are key components of the innate immune response. These are found among all classes of life ranging from prokaryotes to humans. In addition to the natural peptides, thousands of synthetic variants have been produced. CAMPs weaken the integrity of the bacterial inner and outer membranes and subsequently kill bacterial cells. On the other hand, bacteria have developed a number of mechanisms against CAMPs. These resistance mechanisms include decreased affinity to CAMPs by substitution of anionic cell surface constituents with cationic molecules; biosynthesis and crosslinking of cell envelope components; external trapping mechanisms that bind or neutralize the CAMPs by direct secretion of proteins, or the release of CAMPs binding molecules from the host cell surface; membrane efflux pumps; and production of peptidases.

## Interactions and regulation (reference wiring, genes placed by orthology)
* Veis_0779 [acrA] group (Veis_0779 [acrA], Veis_2256 [acrA], Veis_2348 [acrA], Veis_4833 [acrA]) binds Veis_0778 [acrB] group (Veis_0778 [acrB], Veis_2255 [acrB], Veis_2349 [acrB], Veis_4834 [acrB]).
* The complex of Veis_0779 [acrA] group + Veis_0778 [acrB] group binds Veis_2352 [tolC].
* Veis_1450 [lpxA] activates KDO2-lipid A.

## Genes
* Veis_4349: sulfatase [K03760; EC 2.7.8.43]
* Veis_1711: N-acetylmuramoyl-L-alanine amidase [K01448; EC 3.5.1.28]
* Veis_3243: protease Do [K04771; EC 3.4.21.107]
* Veis_0575: DSBA oxidoreductase [K03673; EC 1.8.4.15]
* Veis_4230: Peptidylprolyl isomerase [K03767; EC 5.2.1.8]
* Veis_0779: efflux transporter, RND family, MFP subunit [K03585]
* Veis_2256: efflux transporter, RND family, MFP subunit [K03585]
* Veis_2348: efflux transporter, RND family, MFP subunit [K03585]
* Veis_4833: efflux transporter, RND family, MFP subunit [K03585]
* Veis_0778: acriflavin resistance protein [K18138]
* Veis_2255: transporter, hydrophobe/amphiphile efflux-1 (HAE1) family [K18138]
* Veis_2349: acriflavin resistance protein [K18138]
* Veis_4834: acriflavin resistance protein [K18138]
* Veis_2352: type I secretion outer membrane protein, TolC family [K12340]
* Veis_1450: acyl-[acyl-carrier-protein]--UDP-N-acetylglucosamine O-acyltransferase [K00677; EC 2.3.1.129]
